Organism: Lactuca sativa
Source: MapMan bin assignment (PLAZA 5.0)

Genes assigned to this bin (1):
- Lsat_1_v5_gn_5_138841

MapMan bin: Protein biosynthesis > translation initiation > Pre-Initiation Complex (PIC) module > eIF3 mRNA-to-PIC binding complex > component eIF3k
Identifier: 17.4.1.3.11
Parent bin: Protein biosynthesis > translation initiation > Pre-Initiation Complex (PIC) module > eIF3 mRNA-to-PIC binding complex
